Pathway: Spliceosome - Babesia bigemina
KEGG pathway bbig03040
Organism: Babesia bigemina (Eukaryotes > Protists > Alveolates > Apicomplexans)
Projected from a reference pathway through KEGG orthologs, so not all of it need apply to this organism.
Only part of this genome's gene assignments is listed here.
Class: Genetic Information Processing > Transcription

After transcription, eukaryotic mRNA precursors contain protein-coding exons and noncoding introns. In the following splicing, introns are excised and exons are joined by a macromolecular complex, the spliceosome. The standard spliceosome is made up of five small nuclear ribonucleoproteins (snRNPs), U1, U2, U4, U5, and U6 snRNPs, and several spliceosome-associated proteins (SAPs). Spliceosomes are not a simple stable complex, but a dynamic family of particles that assemble on the mRNA precursor and help fold it into a conformation that allows transesterification to proceed. Various spliceosome forms (e.g. A-, B- and C-complexes) have been identified.

Genes
* BBBOND_0102390: dnaK protein, putative [K03283]
* BBBOND_0104680: ski-interacting protein, putative [K06063]
* BBBOND_0110490: peptidyl-prolyl cis-trans isomerase, putative [K09567; EC 5.2.1.8]
* BBBOND_0401240: WD domain, G-beta repeat containing protein, putative [K10599; EC 2.3.2.27]
* BBBOND_0308070: Sm domain containing protein, putative [K11086]
* BBBOND_0105630: small nuclear ribonucleoprotein Sm subunit, putative [K11087]
* BBBOND_0202350: small nuclear ribonucleoprotein (snRNP), putative [K11088]
* BBBOND_0208330: U2 small nuclear ribonucleoprotein A', putative [K11092]
* BBBOND_0104370: u1 snRNP, putative [K11093]
* BBBOND_0308670: U2 small nuclear ribonucleoprotein B', putative [K11094]
* BBBOND_0305250: U1 zinc finger family protein, putative [K11095]
* BBBOND_0402080: small nuclear ribonucleoprotein, putative [K11096]
* BBBOND_0211640: small nuclear ribonucleoprotein E, putative [K11097]
* BBBOND_0209050: small nuclear ribonucleoprotein F, putative [K11098]
* BBBOND_0102670: small nuclear ribonucleoprotein G, putative [K11099]
* BBBOND_0306720: SART-1 family protein, putative [K11984]
* BBBOND_0202770: U6 snRNA-associated Sm-like protein LSm2 [K12621]
* BBBOND_0202810: SNRP core protein,putative [K12621]
* BBBOND_0101860: LSM domain containing protein, putative [K12622]
* BBBOND_0405950: U6 snRNA-associated Sm-like protein LSm4, putative [K12623]
* BBBOND_0107180: snRNP Sm-like protein, putative [K12624]
* BBBOND_0105430: small nuclear ribonucleoprotein F, putative [K12625]
* BBBOND_0302460: LSM domain containing protein, putative [K12626]
* BBBOND_0404470: U6 snRNA-associated Sm-like protein LSm8, putative [K12627]
* BBBOND_0207910: WD domain, G-beta repeat domain containing protein, putative [K12662]
* BBBOND_0405780: DEAD/DEAH box helicase and helicase conserved C-terminal domain containing protein, putative [K12811; EC 5.6.2.7]
* BBBOND_0211760: eIF-4A-like DEAD family RNA helicase, putative [K12812; EC 5.6.2.7]
* BBBOND_0109130: ATP-DEPENDENT RNA HELICASE, putative [K12813; EC 5.6.2.6]
* BBBOND_0211560: DEAH box RNA helicase, putative [K12815; EC 5.6.2.6]
* BBBOND_0309130: WD domain, G-beta repeat containing protein, putative [K12816]
* BBBOND_0109330: pre-mRNA splicing factor 18, putative [K12817]
* BBBOND_0204980: helicase associated domain containing protein, putative [K12818; EC 5.6.2.6]
* BBBOND_0205710: Probable pre-mRNA-splicing factor ATP-dependent RNA helicase [K12818; EC 5.6.2.6]
* BBBOND_0201890: mRNA processing-related protein, putative [K12819]
* BBBOND_0402180: pre-mRNA splicing factor RNA helicase, putative [K12820; EC 5.6.2.6]
* BBBOND_0201840: hypothetical protein, conserved [K12822]
* BBBOND_0204830: p68-like protein, putative [K12823; EC 5.6.2.7]
* BBBOND_0301450: p68 RNA helicase protein, putative [K12823; EC 5.6.2.7]
* BBBOND_0308900: Surp module domain containing protein, putative [K12825]
* BBBOND_0103460: splicing factor 3a, subunit 2, putative [K12826]
* BBBOND_0206390: splicing factor 3a protein, putative [K12827]
* BBBOND_0401220: splicing factor, putative [K12828]
* BBBOND_0404720: splicing factor 3B subunit 2, putative [K12829]
* BBBOND_0204600: splicing factor 3b, subunit 3, 130kD, putative [K12830]
* BBBOND_0308390: RNA recognition motif domaining containing protein, putative [K12831]
* BBBOND_0310120: splicing factor 3B subunit 10 (SF3b10), putative [K12832]
* BBBOND_0104330: pre-mRNA branch site protein p14, putative [K12833]
* BBBOND_0102970: hypothetical protein [K12834]
* BBBOND_0400260: U2 splicing factor subunit, putative [K12836]
* BBBOND_0105330: RNA recognition motif (RRM)-containing protein, putative [K12837]
* BBBOND_0401110: hypothetical protein, conserved [K12837]
* BBBOND_0106690: hypothetical protein, conserved [K12840]
* BBBOND_0311880: surp module family protein, putative [K12842]
* BBBOND_0202100: U4/U6 small nuclear ribonucleoprotein Prp3 [K12843]
* BBBOND_0103840: pre-mRNA processing ribonucleoprotein binding region-containing protein, putative [K12844]
* BBBOND_0313500: ribosomal protein L7A, putative [K12845]
* BBBOND_0105120: u4/u6.u5 tri-snRNP-associated 65 kDa protein, putative [K12847]
* BBBOND_0400590: pre-mRNA splicing factor, putative [K12849]
* BBBOND_0312370: PRP38 family protein, putative [K12850]
* BBBOND_0204390: u5 small nuclear ribonuclear protein, putative [K12852]
* BBBOND_0302340: U5 small nuclear ribonucleoprotein [K12854; EC 5.6.2.6]
* BBBOND_0107320: u5 snRNP-associated subunit, putaitve, putative [K12855]
* BBBOND_0400290: processing splicing factor 8, putative [K12856]
* BBBOND_0204150: u5 snRNP-specific 40 kDa protein, putative [K12857]
* BBBOND_0203400: DEAD box RNA helicase, putative [K12858; EC 5.6.2.7]
* BBBOND_0109140: dim1 protein-like protein, putative [K12859]
* BBBOND_0111140: cell division cycle 5-like protein, putative [K12860]
* BBBOND_0102650: hypothetical protein, conserved [K12861]
* BBBOND_0306640: WD domain, G-beta repeat containing protein, putative [K12862]
* BBBOND_0303690: CELL CYCLE CONTROL PROTEIN CWF15, putative [K12863]
* BBBOND_0309230: BETA-CATENIN-LIKE PROTEIN 1 (NUCLEAR ASSOCIATED PROTEIN), putative [K12864]
* BBBOND_0403330: XBA-binding protein 2, putative [K12867]
* BBBOND_0310080: tetratricopeptide repeat domain containing protein, putative [K12869]
* BBBOND_0211290: isy1-like splicing family protein, putative [K12870]
* BBBOND_0206120: hypothetical protein, conserved [K12871]
* BBBOND_0300910: Pre-mRNA-splicing factor RBM22 homolog [K12872]
* BBBOND_0311250: G10 protein family protein, putative [K12873]
* BBBOND_0207130: DNA2/NAM7 HELICASE FAMILY,putative [K12874]
* BBBOND_0303340: RNA recognition motif domain containing protein, putative [K12876]
* BBBOND_0203800: mago nashi protein, putative [K12877]
* BBBOND_0306570: THO complex subunit 3 [K12880]
* BBBOND_0101310: THO complex subunit 4 [K12881]
* BBBOND_0208350: hypothetical protein, conserved [K12882]
* BBBOND_0105490: nuclear cap-binding protein, putative [K12883]
* BBBOND_0202690: splicing factor, arginine/serine-rich 3, putative [K12890]
* BBBOND_0401330: splicing factor, arginine/serine-rich 3, putative [K12896]
* BBBOND_0106030: Ser/Arg-rich splicing factor, putative [K12900]
* BBBOND_0201830: RNA recognition motif containing protein, putative [K12900]
* BBBOND_0108740: eukaryotic initiation factor 4A-3 (eIF4A-3), putative [K13025; EC 5.6.2.7]
* BBBOND_0109450: transcription or splicing factor-like protein, putative [K13095]
* BBBOND_0206350: hypothetical protein, conserved [K13101]
* BBBOND_0209830: RNA-binding protein, putative [K13107]
